MapMan bin: Chromatin organisation > histone chaperone activities > CAF1 histone chaperone complex
Species: Solanum lycopersicum
Database: MapMan bin assignment (PLAZA 5.0)
Identifier: 12.2.1
Parent bin: Chromatin organisation > histone chaperone activities
Child terms with annotated genes: Chromatin organisation > histone chaperone activities > CAF1 histone chaperone complex > component CAF1a/FAS1 (1); Chromatin organisation > histone chaperone activities > CAF1 histone chaperone complex > component CAF1b/FAS2 (1); Chromatin organisation > histone chaperone activities > CAF1 histone chaperone complex > component CAF1c/MSI (3)

Chromatin organisation > histone chaperone activities > CAF1 histone chaperone complex > component CAF1a/FAS1 (1):
- LOC101250265 (chromatin assembly factor 1 subunit FAS1)

Chromatin organisation > histone chaperone activities > CAF1 histone chaperone complex > component CAF1b/FAS2 (1):
- LOC101246300 (chromatin assembly factor 1 subunit FAS2)

Chromatin organisation > histone chaperone activities > CAF1 histone chaperone complex > component CAF1c/MSI (3):
- LOC101266569 (WD-40 repeat-containing protein MSI2)
- LOC101267299 (WD-40 repeat-containing protein MSI4)
- MSI1 (WD-40 repeat-containing protein MSI1)
